# Homologous recombination - Gordonia phthalatica
KEGG pathway goq03440
Organism: Gordonia phthalatica (Prokaryotes > Bacteria > Actinomycetota > Gordonia)
Derived from the reference map by orthology, which does not show that the pathway is active here.
Only part of this genome's gene assignments is listed here.
Class: Genetic Information Processing > Replication and repair

## Genes
  ACH46_20350: hypothetical protein [K02314; EC 5.6.2.3]
  ACH46_12095: DNA polymerase I [K02335; EC 2.7.7.7]
  ACH46_09690: ATP-dependent DNA helicase RuvB [K03551; EC 5.6.2.4]
  ACH46_19780: ATPase AAA [K03655; EC 5.6.2.4]
  ACH46_15065: ATP-dependent DNA helicase [K03657; EC 5.6.2.4]
